External stimuli response > temperature > sensing and signalling > transcriptional coactivator (HEMERA)
Lolium perenne, MapMan bin assignment (PLAZA 5.0)

Identifier: 26.4.1.3
Parent bin: External stimuli response > temperature > sensing and signalling

Genes assigned to this bin (1):
- V3.Lp_chr3_0G19758
